# Nucleotide metabolism > pyrimidines > de novo biosynthesis > aspartate transcarbamoylase

Organism: Coffea canephora
Source: MapMan bin assignment (PLAZA 5.0)

Genes assigned to this bin (1):
- Cc05_g14160

Identifier: 6.2.1.2
Parent bin: Nucleotide metabolism > pyrimidines > de novo biosynthesis
